Folate biosynthesis - Turicibacter sanguinis
KEGG pathway tsg00790
Organism: Turicibacter sanguinis (Prokaryotes > Bacteria > other Bacillota > Turicibacter)
Projected from a reference pathway through KEGG orthologs, so not all of it need apply to this organism.
Class: Metabolism > Metabolism of cofactors and vitamins

Tetrahydrofolate biosynthesis, GTP => THF (module M00126, complete in this genome)
Step 1: GTP => Formamidopyrimidine nucleoside triphosphate. GTP + H2O <=> Formamidopyrimidine nucleoside triphosphate (R00428, EC 3.5.4.16). Catalysed by GTP cyclohydrolase IA: folE (HLK68_09385), HLK68_11610.
Step 2: Formamidopyrimidine nucleoside triphosphate => 2,5-Diaminopyrimidine nucleoside triphosphate. Formamidopyrimidine nucleoside triphosphate + H2O <=> 2,5-Diaminopyrimidine nucleoside triphosphate + Formate (R05046, EC 3.5.4.16). Catalysed by GTP cyclohydrolase IA: folE, HLK68_11610.
Step 3: 2,5-Diaminopyrimidine nucleoside triphosphate <=> 2,5-Diamino-6-(5'-triphosphoryl-3',4'-trihydroxy-2'-oxopentyl)-amino-4-oxopyrimidine (R05048, EC 3.5.4.16). Catalysed by GTP cyclohydrolase IA: folE, HLK68_11610.
Step 4: 2,5-Diamino-6-(5'-triphosphoryl-3',4'-trihydroxy-2'-oxopentyl)-amino-4-oxopyrimidine => 7,8-Dihydroneopterin 3'-triphosphate. 7,8-Dihydroneopterin 3'-triphosphate + H2O <=> 2,5-Diamino-6-(5'-triphosphoryl-3',4'-trihydroxy-2'-oxopentyl)-amino-4-oxopyrimidine (R04639, EC 3.5.4.16). Catalysed by GTP cyclohydrolase IA: folE, HLK68_11610.
Step 5: 7,8-Dihydroneopterin 3'-triphosphate => Dihydroneopterin phosphate. Reaction R04638. No gene is listed for this step.
Step 6: Dihydroneopterin phosphate => 7,8-Dihydroneopterin. Reaction R04621. No gene is listed for this step.
* Alternative to steps 5-6: 7,8-Dihydroneopterin 3'-triphosphate => 7,8-Dihydroneopterin. 7,8-Dihydroneopterin 3'-triphosphate + 3 H2O <=> 7,8-Dihydroneopterin + 3 Orthophosphate (R04620, EC 3.1.3.1). Catalysed by alkaline phosphatase: HLK68_13930.
Step 7: 7,8-Dihydroneopterin => 6-(Hydroxymethyl)-7,8-dihydropterin. 7,8-Dihydroneopterin <=> Glycolaldehyde + 6-(Hydroxymethyl)-7,8-dihydropterin (R03504, EC 4.1.2.25). Catalysed by 7,8-dihydroneopterin aldolase/epimerase/oxygenase: folB (HLK68_03885).
Step 8: 6-(Hydroxymethyl)-7,8-dihydropterin => 6-Hydroxymethyl-7,8-dihydropterin diphosphate. ATP + 6-(Hydroxymethyl)-7,8-dihydropterin <=> AMP + 6-Hydroxymethyl-7,8-dihydropterin diphosphate (R03503, EC 2.7.6.3). Catalysed by 2-amino-4-hydroxy-6-hydroxymethyldihydropteridine diphosphokinase: folK (HLK68_03880).
Step 9: From the product of step 7: 6-(Hydroxymethyl)-7,8-dihydropterin => Dihydropteroate. 6-(Hydroxymethyl)-7,8-dihydropterin + 4-Aminobenzoate <=> Dihydropteroate + H2O (R03066, EC 2.5.1.15). Catalysed by dihydropteroate synthase: folP (HLK68_03890).
Step 10: From the product of step 8: 6-Hydroxymethyl-7,8-dihydropterin diphosphate => Dihydropteroate. 6-Hydroxymethyl-7,8-dihydropterin diphosphate + 4-Aminobenzoate <=> Diphosphate + Dihydropteroate (R03067, EC 2.5.1.15). Catalysed by dihydropteroate synthase: folP.
Step 11: Dihydropteroate => Dihydrofolate. ATP + Dihydropteroate + L-Glutamate <=> ADP + Orthophosphate + Dihydrofolate (R02237, EC 6.3.2.12, 6.3.2.17). Catalysed by dihydrofolate synthase / folylpolyglutamate synthase: HLK68_00935.
Step 12: Dihydrofolate <=> Tetrahydrofolate. Tetrahydrofolate + NAD+ <=> Dihydrofolate + NADH + H+ (R00936, EC 1.5.1.3). Catalysed by dihydrofolate reductase: HLK68_00050. Alternatively: Tetrahydrofolate + NADP+ <=> Dihydrofolate + NADPH + H+ (R00939, EC 1.5.1.3). Catalysed by dihydrofolate reductase: HLK68_00050.

PreQ1 biosynthesis, GTP => 7-Aminomethyl-7-deazaguanine (module M00988, complete in this genome)
Step 1: GTP => Formamidopyrimidine nucleoside triphosphate. Reaction R00428 (folE, HLK68_11610), as in step 1 of module M00126.
Step 2: Formamidopyrimidine nucleoside triphosphate => 2,5-Diaminopyrimidine nucleoside triphosphate. Reaction R05046 (folE, HLK68_11610), as in step 2 of module M00126.
Step 3: 2,5-Diaminopyrimidine nucleoside triphosphate => 2,5-Diamino-6-(5'-triphosphoryl-3',4'-trihydroxy-2'-oxopentyl)-amino-4-oxopyrimidine. Reaction R05048 (folE, HLK68_11610), as in step 3 of module M00126.
Step 4: 2,5-Diamino-6-(5'-triphosphoryl-3',4'-trihydroxy-2'-oxopentyl)-amino-4-oxopyrimidine => 7,8-Dihydroneopterin 3'-triphosphate. Reaction R04639 (folE, HLK68_11610), as in step 4 of module M00126.
Step 5: 7,8-Dihydroneopterin 3'-triphosphate => 6-Carboxy-5,6,7,8-tetrahydropterin. 7,8-Dihydroneopterin 3'-triphosphate + H2O <=> 6-Carboxy-5,6,7,8-tetrahydropterin + Acetaldehyde + Triphosphate (R09959, EC 4.1.2.50). Catalysed by 6-pyruvoyltetrahydropterin/6-carboxytetrahydropterin synthase: queD (HLK68_11600).
Step 6: 6-Carboxy-5,6,7,8-tetrahydropterin => 7-Carboxy-7-carbaguanine. 6-Carboxy-5,6,7,8-tetrahydropterin <=> 7-Carboxy-7-carbaguanine + Ammonia (R10002, EC 4.3.99.3). Catalysed by 7-carboxy-7-deazaguanine synthase: queE (HLK68_11605).
Step 7: 7-Carboxy-7-carbaguanine => 7-Cyano-7-carbaguanine. 2 ATP + Ammonia + 7-Carboxy-7-carbaguanine <=> 2 AMP + 2 Diphosphate + 7-Cyano-7-carbaguanine (R09978, EC 6.3.4.20). Catalysed by 7-cyano-7-deazaguanine synthase: queC (HLK68_11615).
Step 8: 7-Cyano-7-carbaguanine => 7-Aminomethyl-7-carbaguanine. 7-Aminomethyl-7-carbaguanine + 2 NADP+ <=> 7-Cyano-7-carbaguanine + 2 NADPH + 2 H+ (R07605, EC 1.7.1.13). Catalysed by 7-cyano-7-deazaguanine reductase: queF (HLK68_11620).

Molybdenum cofactor biosynthesis, GTP => molybdenum cofactor (module M00880, partly present)
Step 1: GTP => (8S)-3',8-Cyclo-7,8-dihydroguanosine 5'-triphosphate. GTP + S-Adenosyl-L-methionine + Reduced acceptor <=> (8S)-3',8-Cyclo-7,8-dihydroguanosine 5'-triphosphate + 5'-Deoxyadenosine + L-Methionine + Acceptor (R09394, EC 4.1.99.22). Catalysed by GTP 3',8-cyclase: moaA (HLK68_11150).
Step 2: (8S)-3',8-Cyclo-7,8-dihydroguanosine 5'-triphosphate => Precursor Z. (8S)-3',8-Cyclo-7,8-dihydroguanosine 5'-triphosphate + H2O <=> Precursor Z + Diphosphate (R11372, EC 4.6.1.17). Catalysed by cyclic pyranopterin monophosphate synthase: moaC (HLK68_11145).
Step 3: Precursor Z => Molybdopterin. Reaction R09395. No gene is listed for this step.
Step 4: Molybdopterin => Adenylated molybdopterin. ATP + Molybdopterin <=> Diphosphate + Adenylated molybdopterin (R09726, EC 2.7.7.75). Catalysed by molybdopterin adenylyltransferase: HLK68_11125.
Step 5: Adenylated molybdopterin => Molybdoenzyme molybdenum cofactor. Adenylated molybdopterin + Molybdate <=> Molybdoenzyme molybdenum cofactor + AMP + H2O (R09735, EC 2.10.1.1). Catalysed by molybdopterin molybdotransferase: HLK68_11115.

Further reactions
* 7,8-Dihydroneopterin 3'-triphosphate => 6-Pyruvoyltetrahydropterin. 7,8-Dihydroneopterin 3'-triphosphate <=> 6-Pyruvoyltetrahydropterin + Triphosphate (R04286, EC 4.2.3.12). Catalysed by 6-pyruvoyltetrahydropterin/6-carboxytetrahydropterin synthase: queD.
* 7,8-Dihydroneopterin => 7,8-Dihydroxanthopterin. 7,8-Dihydroneopterin + Oxygen <=> 7,8-Dihydroxanthopterin + Formate + Glycolaldehyde (R11037, EC 1.13.11.81). Catalysed by 7,8-dihydroneopterin aldolase/epimerase/oxygenase: folB.
* 7,8-Dihydroneopterin <=> 7,8-Dihydromonapterin (R11073, EC 5.1.99.8). Catalysed by 7,8-dihydroneopterin aldolase/epimerase/oxygenase: folB.
* Dihydrofolate <=> Folate. Dihydrofolate + NAD+ <=> Folate + NADH + H+ (R02235, EC 1.5.1.3). Catalysed by dihydrofolate reductase: HLK68_00050.
* Folate => Tetrahydrofolate. Tetrahydrofolate + 2 NAD+ <=> Folate + 2 NADH + 2 H+ (R00937, EC 1.5.1.3). Catalysed by dihydrofolate reductase: HLK68_00050.
* Tetrahydrofolate <=> THF-L-glutamate. ATP + Tetrahydrofolate + L-Glutamate <=> ADP + Orthophosphate + THF-L-glutamate (R00942, EC 6.3.2.17). Catalysed by dihydrofolate synthase / folylpolyglutamate synthase: HLK68_00935.
* Folate => Tetrahydrofolate. Tetrahydrofolate + 2 NADP+ <=> Folate + 2 NADPH + 2 H+ (R00940, EC 1.5.1.3). Catalysed by dihydrofolate reductase: HLK68_00050.
* Dihydrofolate <=> Folate. Dihydrofolate + NADP+ <=> Folate + NADPH + H+ (R02236, EC 1.5.1.3). Catalysed by dihydrofolate reductase: HLK68_00050.
* 7,8-Dihydrobiopterin => Tetrahydrobiopterin. Tetrahydrobiopterin + NADP+ <=> 7,8-Dihydrobiopterin + NADPH + H+ (R11765, EC 1.5.1.3). Catalysed by dihydrofolate reductase: HLK68_00050.
* Molybdoenzyme molybdenum cofactor => Guanylyl molybdenum cofactor. Molybdoenzyme molybdenum cofactor + GTP <=> Guanylyl molybdenum cofactor + Diphosphate (R11581, EC 2.7.7.77). Catalysed by molybdenum cofactor guanylyltransferase: HLK68_11120.
* THF-polyglutamate <=> THF-polyglutamate. ATP + THF-polyglutamate(n) + L-Glutamate <=> ADP + Orthophosphate + THF-polyglutamate(n+1) (R04241, EC 6.3.2.17). Catalysed by dihydrofolate synthase / folylpolyglutamate synthase: HLK68_00935.

Modules complete in this genome
* Tetrahydrofolate biosynthesis, GTP => THF (M00126)
* PreQ1 biosynthesis, GTP => 7-Aminomethyl-7-deazaguanine (M00988)
